MapMan bin: Multi-process regulation > Rop-GTPase regulatory system > ROP GTPase effector activities > GTPase effector (RIC)
Species: Utricularia gibba
Database: MapMan bin assignment (PLAZA 5.0)
Identifier: 27.4.5.2
Parent bin: Multi-process regulation > Rop-GTPase regulatory system > ROP GTPase effector activities

Genes assigned to this bin (6):
unitig_8.g3881, unitig_21.g20232, unitig_37.g12144, unitig_749.g13503, unitig_26.g9394, unitig_0.g161
